Lysine biosynthesis in unclassified Muribaculaceae (metagenomic species pangenome msp_1560)
Subsystem of Gut microbiome atlas model msp_1560, a genome-scale metabolic model of unclassified Muribaculaceae (metagenomic species pangenome msp_1560). It holds 12 reactions.
The model file names no subsystems; reactions are grouped by the subsystem or pathway that their identifiers have in BiGG, VMH, KEGG or MetaCyc, so a group may be only a fragment of its pathway.

reaction | equation | compartment | EC | gene rule | PMID
N6-Acetyl-LL-2,6-diaminoheptanedioate amidohydrolase | H2O + N-acetyl-LL-2,6-diaminopimelate -> Acetate + LL-2,6-Diaminopimelate | cytosol | 3.5.1.47 | - | -
LL-2,6-Diaminoheptanedioate 2-epimerase | LL-2,6-Diaminopimelate <-> meso-2,6-Diaminopimelate | cytosol | 5.1.1.7 | - | -
meso-2,6-Diaminoheptanedioate carboxy-lyase | H+ + meso-2,6-Diaminopimelate -> CO2 + L-Lysine | cytosol | 4.1.1.20 | - | -
N6-(L-1,3-Dicarboxypropyl)-L-lysine:NAD+ oxidoreductase | NADH + 2-Oxoglutarate + L-Lysine + H+ -> H2O + NAD + Saccharopine | cytosol | 1.5.1.7 | - | -
meso-2,6-diaminoheptanedioate:NADP+ oxidoreductase (deaminating) | H2O + NADP + meso-2,6-Diaminopimelate <-> NADPH + NH3 + H+ + L-2-Amino-6-oxopimelate | cytosol | 1.4.1.16 | - | -
UDP-N-acetylmuramoyl-L-alanyl-D-glutamate:meso-2,6- | ATP + meso-2,6-Diaminopimelate + UDP-N-acetylmuramoyl-L-alanyl-D-glutamate -> ADP + Phosphate + H+ + UDP-N-acetylmuramoyl-L-alanyl-D-gamma-glutamyl-meso-2-6-diaminopimelate | cytosol | 6.3.2.13 | - | -
UDP-N-acetylmuramoyl-L-alanyl-D-glutamyl-meso-2,6- | ATP + Ala-Ala + UDP-N-acetylmuramoyl-L-alanyl-D-gamma-glutamyl-meso-2-6-diaminopimelate -> ADP + Phosphate + H+ + UDP-N-acetylmuramoyl-L-alanyl-D-glutamyl-6-carboxy-L-lysyl-D-alanyl- D-alanine | cytosol | 6.3.2.10, 6.3.2.15 | - | -
LL-2,6-diaminoheptanedioate:2-oxoglutarate aminotransferase | 2-Oxoglutarate + LL-2,6-Diaminopimelate -> H2O + L-Glutamate + H+ + tetrahydrodipicolinate | cytosol | 2.6.1.83 | - | -
Acetyl-L,L-diaminopimelate aminotransferase | 2-Oxoglutarate + N-acetyl-LL-2,6-diaminopimelate <-> L-Glutamate + L-2-Acetamido-6-oxopimelate | cytosol | 2.6.1.- | - | -
Acetyl-CoA:L-2,3,4,5-tetrahydrodipicolinate N2-acetyltransferase | H2O + Acetyl-CoA + tetrahydrodipicolinate <-> CoA + L-2-Acetamido-6-oxopimelate | cytosol | 2.3.1.89 | - | -
2,3,4,5-Tetrahydrodipicolinate:NAD+ oxidoreductase | NAD + tetrahydrodipicolinate <-> NADH + H+ + Dihydrodipicolinate | cytosol | 1.3.1.26 | - | -
2,3,4,5-Tetrahydrodipicolinate:NADP+ oxidoreductase | NADP + tetrahydrodipicolinate <-> NADPH + H+ + Dihydrodipicolinate | cytosol | 1.3.1.26 | - | -